beta-Alanine metabolism - Babylonia areolata (ivory shell)
KEGG pathway barl00410
Organism: Babylonia areolata (ivory shell) (Eukaryotes > Animals > other Protostomes > Mollusks)
The steps and any description are KEGG's general ones. This genome's genes are matched to them by orthology.
Only part of this genome's gene assignments is listed here.
Class: Metabolism > Metabolism of other amino acids

Malonate semialdehyde pathway, propanoyl-CoA => acetyl-CoA (module M00013, partly present)
Step 1: Propanoyl-CoA <=> Propenoyl-CoA. Electron-transferring flavoprotein + Propanoyl-CoA <=> Reduced electron-transferring flavoprotein + Propenoyl-CoA (R04432, EC 1.3.8.1). Catalysed by butyryl-CoA dehydrogenase: 143288367.
Step 2: Propenoyl-CoA <=> 3-Hydroxypropionyl-CoA. 3-Hydroxypropionyl-CoA <=> Propenoyl-CoA + H2O (R03045, EC 4.2.1.17). Catalysed by enoyl-CoA hydratase / 3-hydroxyacyl-CoA dehydrogenase / 3,2-trans-enoyl-CoA isomerase: 143275653; enoyl-CoA hydratase / long-chain 3-hydroxyacyl-CoA dehydrogenase: 143279934.
Step 3: 3-Hydroxypropionyl-CoA <=> 3-Hydroxypropanoate. 3-Hydroxypropanoate + CoA <=> 3-Hydroxypropionyl-CoA + H2O (R03158, EC 3.1.2.4). Catalysed by 3-hydroxyisobutyryl-CoA hydrolase: 143290419.
Step 4: 3-Hydroxypropanoate <=> 3-Oxopropanoate. Reaction R01608.
Step 5: 3-Oxopropanoate => Acetyl-CoA. 3-Oxopropanoate + CoA + NAD+ <=> Acetyl-CoA + CO2 + NADH + H+ (R00705, EC 1.2.1.18, 1.2.1.27). Catalysed by malonate-semialdehyde dehydrogenase (acetylating) / methylmalonate-semialdehyde dehydrogenase: 143295778. Alternatively: 3-Oxopropanoate + CoA + NADP+ <=> Acetyl-CoA + CO2 + NADPH + H+ (R00706, EC 1.2.1.18). Catalysed by malonate-semialdehyde dehydrogenase (acetylating) / methylmalonate-semialdehyde dehydrogenase: 143295778.

Further reactions
  beta-Alanine <=> 3-Oxopropanoate. beta-Alanine + 2-Oxoglutarate <=> 3-Oxopropanoate + L-Glutamate (R00908, EC 2.6.1.19). Catalysed by 4-aminobutyrate aminotransferase / (S)-3-amino-2-methylpropionate transaminase: 143284680.
  beta-Alanine <=> beta-Alanyl-L-lysine. ATP + L-Lysine + beta-Alanine <=> ADP + Orthophosphate + beta-Alanyl-L-lysine (R00910, EC 6.3.2.11). Catalysed by carnosine synthase: 143288713.
  beta-Alanine => beta-Alanyl-L-arginine. ATP + L-Arginine + beta-Alanine <=> ADP + Orthophosphate + beta-Alanyl-L-arginine (R00912, EC 6.3.2.11). Catalysed by carnosine synthase: 143288713.
  beta-Alanine => Carnosine. ATP + L-Histidine + beta-Alanine <=> ADP + Orthophosphate + Carnosine (R01164, EC 6.3.2.11). Catalysed by carnosine synthase: 143288713.
  Carnosine => beta-Alanine + L-Histidine. Carnosine + H2O <=> beta-Alanine + L-Histidine (R01166, EC 3.4.13.18). Catalysed by cytosolic nonspecific dipeptidase: 143286804.
  beta-Alanine => beta-Alanyl-N(pi)-methyl-L-histidine. ATP + N(pi)-Methyl-L-histidine + beta-Alanine <=> ADP + Orthophosphate + beta-Alanyl-N(pi)-methyl-L-histidine (R03286, EC 6.3.2.11). Catalysed by carnosine synthase: 143288713.
  L-Aspartate => beta-Alanine. L-Aspartate <=> beta-Alanine + CO2 (R00489, EC 4.1.1.15). Catalysed by glutamate decarboxylase: 143276419.
  Malonyl-CoA => Acetyl-CoA. Malonyl-CoA <=> Acetyl-CoA + CO2 (R00233, EC 4.1.1.9). Catalysed by malonyl-CoA decarboxylase: 143282910.
  5,6-Dihydrouracil <=> Uracil. 5,6-Dihydrouracil + NADP+ <=> Uracil + NADPH + H+ (R00978, EC 1.3.1.2). Catalysed by dihydropyrimidine dehydrogenase (NADP+): 143279835.
  3-Ureidopropionate <=> beta-Alanine. 3-Ureidopropionate + H2O <=> beta-Alanine + CO2 + Ammonia (R00905, EC 3.5.1.6). Catalysed by beta-ureidopropionase: 143288637.
  Spermine => Spermidine + 3-Aminopropanal. Spermine + Oxygen + H2O <=> Spermidine + 3-Aminopropanal + Hydrogen peroxide (R09076, EC 1.5.3.16, 1.5.3.17). Catalysed by spermine oxidase: 143297246; polyamine oxidase: 143291255.
  3-Aminopropanal => beta-Alanine. 3-Aminopropanal + NAD+ + H2O <=> beta-Alanine + NADH + H+ (R00904, EC 1.2.1.3). Catalysed by aldehyde dehydrogenase family 9 member A1: 143275282; aldehyde dehydrogenase family 7 member A1: 143281954.
  4-Aminobutyraldehyde => 4-Aminobutanoate. 4-Aminobutyraldehyde + NAD+ + H2O <=> 4-Aminobutanoate + NADH + H+ (R02549, EC 1.2.1.3). Catalysed by aldehyde dehydrogenase family 9 member A1: 143275282; aldehyde dehydrogenase family 7 member A1: 143281954.
  Spermidine => 3-Aminopropanal. Spermidine + Oxygen + H2O <=> Putrescine + 3-Aminopropanal + Hydrogen peroxide (R09077, EC 1.5.3.17). Catalysed by polyamine oxidase: 143291255.

Modules complete in this genome
  Pyrimidine degradation, uracil => beta-alanine, thymine => 3-aminoisobutanoate (M00046)
